A KEGG organism pathway
Organism: Chlamydia psittaci 6BC (Prokaryotes > Bacteria > Chlamydiota > Chlamydia)
Projected from a reference pathway through KEGG orthologs, so not all of it need apply to this organism.
Only part of this genome's gene assignments is listed here.

[Reactions]
- L-Selenocysteine => L-Alanine + Hydrogen selenide. L-Selenocysteine + Reduced acceptor <=> Hydrogen selenide + L-Alanine + Acceptor (R03599, EC 4.4.1.16). Catalysed by cysteine desulfurase / selenocysteine lyase: sufS (CPSIT_0064).
- L-Selenomethionine => Selenomethionyl-tRNA(Met). ATP + L-Selenomethionine + tRNA(Met) <=> AMP + Diphosphate + Selenomethionyl-tRNA(Met) (R04773, EC 6.1.1.10). Catalysed by methionyl-tRNA synthetase: metG (CPSIT_0693).
- Selenite => Hydrogen selenide. Hydrogen selenide + 3 NADP+ + 3 H2O <=> Selenite + 3 NADPH + 5 H+ (R03596, EC 1.8.1.9). Catalysed by thioredoxin reductase (NADPH): trxB (CPSIT_0507).
- Methylselenic acid => Methaneselenol. 2 NADPH + 2 H+ + Methylselenic acid <=> 2 NADP+ + 2 H2O + Methaneselenol (R09372, EC 1.8.1.9). Catalysed by thioredoxin reductase (NADPH): trxB.

Name of this pathway: Selenocompound metabolism - Chlamydia psittaci 6BC
KEGG pathway chp00450
Class: Metabolism > Metabolism of other amino acids
